# Lysine biosynthesis - Gimesia maris
KEGG pathway gmr00300
Organism: Gimesia maris (Prokaryotes > Bacteria > Planctomycetota > Gimesia)
Derived from the reference map by orthology, which does not show that the pathway is active here.
Class: Metabolism > Amino acid metabolism

Lysine biosynthesis, DAP aminotransferase pathway, aspartate => lysine (module M00527, complete in this genome):
(1) L-Aspartate => 4-Phospho-L-aspartate. ATP + L-Aspartate <=> ADP + 4-Phospho-L-aspartate (R00480, EC 2.7.2.4). Catalysed by aspartate kinase: yclM (GmarT_17610), lysC (GmarT_24560).
(2) 4-Phospho-L-aspartate => L-Aspartate 4-semialdehyde. L-Aspartate 4-semialdehyde + Orthophosphate + NADP+ <=> 4-Phospho-L-aspartate + NADPH + H+ (R02291, EC 1.2.1.11). Catalysed by aspartate-semialdehyde dehydrogenase: asd2 (GmarT_22690).
(3) L-Aspartate 4-semialdehyde => (2S,4S)-4-Hydroxy-2,3,4,5-tetrahydrodipicolinate. L-Aspartate 4-semialdehyde + Pyruvate <=> (2S,4S)-4-Hydroxy-2,3,4,5-tetrahydrodipicolinate + H2O (R10147, EC 4.3.3.7). Catalysed by 4-hydroxy-tetrahydrodipicolinate synthase: GmarT_11550, dapA_1 (GmarT_12120), dapA_2 (GmarT_15440), dapA_3 (GmarT_30090).
(4) (2S,4S)-4-Hydroxy-2,3,4,5-tetrahydrodipicolinate => 2,3,4,5-Tetrahydrodipicolinate. 2,3,4,5-Tetrahydrodipicolinate + NAD+ + H2O <=> (2S,4S)-4-Hydroxy-2,3,4,5-tetrahydrodipicolinate + NADH + H+ (R04198, EC 1.17.1.8). Catalysed by 4-hydroxy-tetrahydrodipicolinate reductase: dapB (GmarT_04950). Alternatively: 2,3,4,5-Tetrahydrodipicolinate + NADP+ + H2O <=> (2S,4S)-4-Hydroxy-2,3,4,5-tetrahydrodipicolinate + NADPH + H+ (R04199, EC 1.17.1.8). Catalysed by 4-hydroxy-tetrahydrodipicolinate reductase: dapB.
(5) 2,3,4,5-Tetrahydrodipicolinate <=> LL-2,6-Diaminoheptanedioate. LL-2,6-Diaminoheptanedioate + 2-Oxoglutarate <=> 2,3,4,5-Tetrahydrodipicolinate + L-Glutamate + H2O (R07613, EC 2.6.1.83). Catalysed by LL-diaminopimelate aminotransferase: dapL (GmarT_60390).
(6) LL-2,6-Diaminoheptanedioate <=> meso-2,6-Diaminoheptanedioate (R02735, EC 5.1.1.7). Catalysed by diaminopimelate epimerase: dapF (GmarT_56400).
(7) meso-2,6-Diaminoheptanedioate => L-Lysine. meso-2,6-Diaminoheptanedioate <=> L-Lysine + CO2 (R00451, EC 4.1.1.20). Catalysed by diaminopimelate decarboxylase: lysA_1 (GmarT_03600), lysA_2 (GmarT_22680).

Further reactions:
* 2-Oxoadipate <=> L-2-Aminoadipate. L-2-Aminoadipate + 2-Oxoglutarate <=> 2-Oxoadipate + L-Glutamate (R01939, EC 2.6.1.39). Catalysed by 2-aminoadipate transaminase: lysN (GmarT_58520).
* N-Succinyl-2-L-amino-6-oxoheptanedioate <=> N-Succinyl-LL-2,6-diaminoheptanedioate. N-Succinyl-LL-2,6-diaminoheptanedioate + 2-Oxoglutarate <=> N-Succinyl-2-L-amino-6-oxoheptanedioate + L-Glutamate (R04475, EC 2.6.1.17). Catalysed by acetylornithine/N-succinyldiaminopimelate aminotransferase: argD (GmarT_44340).
* meso-2,6-Diaminoheptanedioate => UDP-N-acetylmuramoyl-L-alanyl-gamma-D-glutamyl-meso-2,6-diaminopimelate. ATP + UDP-N-acetylmuramoyl-L-alanyl-D-glutamate + meso-2,6-Diaminoheptanedioate <=> ADP + Orthophosphate + UDP-N-acetylmuramoyl-L-alanyl-gamma-D-glutamyl-meso-2,6-diaminopimelate (R02788, EC 6.3.2.13). Catalysed by UDP-N-acetylmuramoyl-L-alanyl-D-glutamate--2,6-diaminopimelate ligase: murE (GmarT_24510).
* UDP-N-acetylmuramoyl-L-alanyl-gamma-D-glutamyl-meso-2,6-diaminopimelate => UDP-N-acetylmuramoyl-L-alanyl-D-glutamyl-6-carboxy-L-lysyl-D-alanyl-D-alanine. ATP + UDP-N-acetylmuramoyl-L-alanyl-gamma-D-glutamyl-meso-2,6-diaminopimelate + D-Alanyl-D-alanine <=> ADP + Orthophosphate + UDP-N-acetylmuramoyl-L-alanyl-D-glutamyl-6-carboxy-L-lysyl-D-alanyl-D-alanine (R04617, EC 6.3.2.10). Catalysed by UDP-N-acetylmuramoyl-tripeptide--D-alanyl-D-alanine ligase: murF (GmarT_24520).
* L-Homoserine <=> L-Aspartate 4-semialdehyde. L-Homoserine + NAD+ <=> L-Aspartate 4-semialdehyde + NADH + H+ (R01773, EC 1.1.1.3). Catalysed by homoserine dehydrogenase: hom (GmarT_04010).
* L-Homoserine <=> L-Aspartate 4-semialdehyde. L-Homoserine + NADP+ <=> L-Aspartate 4-semialdehyde + NADPH + H+ (R01775, EC 1.1.1.3). Catalysed by homoserine dehydrogenase: hom.

Modules complete in this genome:
* Lysine biosynthesis, DAP aminotransferase pathway, aspartate => lysine (M00527)
